# Polr3b
Organism: Rattus norvegicus (translated from human by orthology)
Evidence: text mining, prediction, high-throughput screens or automatic expansion of pathway diagrams; not curated as such by hand
Identifier: D3ZV30

Text-mined or predicted regulation:
Tp53 (Cellular tumor antigen p53) induces transcription of Polr3b [ExTRI; PMID 23124897]
Transcription factors without a cited paper, each regulates transcription of Polr3b: A0A8I5ZMQ8 [ENCODE-proximal, PAZAR, DoRothEA confidence D]; A6IHU9 [ARACNe-GTEx, HOCOMOCO, PAZAR, DoRothEA confidence B]; A6KIC0, Pou2f1, Pou4f2, Sox11, Tgif2 [ReMap, DoRothEA confidence D]; Egr1, Ets1, Foxa1, Gata2, Gata3, Hnf4a, Spi1, Tfap2c [PAZAR, DoRothEA confidence D]; Irf9 [JASPAR, ReMap, DoRothEA confidence C]